L-proline biosynthesis in Amycolatopsis bartoniae

Class: Amino-acid biosynthesis. Proteins placed by automatic annotation (unreviewed entries).

Sub-pathway: L-glutamate 5-semialdehyde from L-glutamate
Step 1 of 2: glutamate 5-kinase (EC 2.7.2.11). Genes: proB (GCM10017566_39130, A0A8H9IUE2)
  L-glutamate + ATP = L-glutamyl 5-phosphate + ADP [RHEA:14877]

Sub-pathway: L-proline from L-glutamate 5-semialdehyde
Step 1 of 1: pyrroline-5-carboxylate reductase (EC 1.5.1.2). Genes: proC (GCM10017566_53260, A0A8H9IZA8)
  L-proline + NADP(+) = (S)-1-pyrroline-5-carboxylate + NADPH + 2 H(+) [RHEA:14109]
  L-proline + NAD(+) = (S)-1-pyrroline-5-carboxylate + NADH + 2 H(+) [RHEA:14105]

Not placed at a step:
Other members. Genes: rocD (GCM10017566_43660, A0A8H9IXE7)
